Organism: Cercospora zeae-maydis SCOH1-5. Proteins placed by automatic annotation (unreviewed entries).

Member: tetrahydrofolate synthase (EC 6.3.2.17). Genes: CERZMDRAFT_41660 (A0A6A6FGM9), CERZMDRAFT_67181 (A0A6A6FJY0)
  (6S)-5,6,7,8-tetrahydrofolyl-(gamma-L-Glu)(n) + L-glutamate + ATP = (6S)-5,6,7,8-tetrahydrofolyl-(gamma-L-Glu)(n+1) + ADP + phosphate + H(+) [RHEA:10580]
Other members. Genes: CERZMDRAFT_99766 (A0A6A6F9K3)

Pathway: tetrahydrofolylpolyglutamate biosynthesis (cofactor biosynthesis) in Cercospora zeae-maydis SCOH1-5.
